# Taurine and hypotaurine metabolism - Halomicrobium sp. LC1Hm
KEGG pathway hall00430
Organism: Halomicrobium sp. LC1Hm (Prokaryotes > Archaea > Methanobacteriota > Halomicrobium)
Projected from a reference pathway through KEGG orthologs, so not all of it need apply to this organism.
Class: Metabolism > Metabolism of other amino acids

[Reactions]
Taurine => 5-L-Glutamyl-taurine. (5-L-Glutamyl)-peptide + Taurine <=> Peptide + 5-L-Glutamyl-taurine (R01687, EC 2.3.2.2). Catalysed by gamma-glutamyltranspeptidase / glutathione hydrolase: ggt (LC1Hm_2820).
L-Alanine <=> Pyruvate. L-Alanine + NAD+ + H2O <=> Pyruvate + Ammonia + NADH + H+ (R00396, EC 1.4.1.1). Catalysed by alanine dehydrogenase: ala (LC1Hm_0252).
